Heme O biosynthesis in Luteimonas chenhongjianii

Class: Porphyrin-containing compound metabolism. Proteins placed by automatic annotation (unreviewed entries).

Sub-pathway: heme O from protoheme
Step 1 of 1: heme o synthase (EC 2.5.1.141). Genes: cyoE (CNR27_03510, A0A290XHR0)
  heme b + (2E,6E)-farnesyl diphosphate + H2O = Fe(II)-heme o + diphosphate [RHEA:28070]
